# Herc1
Organism: Rattus norvegicus (translated from human by orthology)
Identifier: A0A0G2JTT6

Regulation collected from pathway and interaction resources:
- A6J4J4 acts on Herc1 [SPIKE; PMID 17525332]